Path2Models BMID000000140783: Glutathione metabolism
Organism: Cupriavidus taiwanensis LMG 19424
22 reactions and 40 genes.
The model assigns no subsystems; reactions are grouped by the KEGG pathway of their KEGG reaction, so a group may be only a fragment of its pathway. Arrows are two-way because the pipeline did not curate directions.

1. D-glucose-6-phosphate:NADP+ 1-oxidoreductase (MNXR2456_i), EC 1.1.1.49
   H(+) + 6-O-phosphono-D-glucono-1,5-lactone + NADPH ⇌ NADP(+) + beta-D-glucose 6-phosphate(2-)  (intracellular)
   Genes: zwf [RALTA_A0255] or zwf [RALTA_B2296] or MetaCyc_GJNE_5473_MONOMER or MetaCyc_GJNE_254_MONOMER

2. Isocitrate:NADP+ oxidoreductase (decarboxylating) (MNXR31729_i), EC 1.1.1.42
   CO(2) + 2-oxoglutarate + NADPH ⇌ NADP(+) + isocitrate(3-)  (intracellular)
   Genes: icd [RALTA_A2531] or RALTA_RS23490 [RALTA_B1630]

3. glutathione:NADP+ oxidoreductase (MNXR2826_i), EC 1.6.4.2, 1.8.1.7
   H(+) + glutathione disulfide(2-) + NADPH ⇌ NADP(+) + 2 glutathione  (intracellular)
   Genes: RALTA_RS15550 [RALTA_A3180] or MetaCyc_GJNE_3182_MONOMER

4. glutathione:hydrogen-peroxide oxidoreductase (MNXR2828_i), EC 1.11.1.9
   hydrogen peroxide + 2 glutathione ⇌ glutathione disulfide(2-) + 2 H2O  (intracellular)
   Genes: RALTA_RS00130 [RALTA_A0026] or RALTA_RS12535 [RALTA_A2577] or MetaCyc_GJNE_26_MONOMER or MetaCyc_GJNE_2571_MONOMER

5. glutathione:lipid-hydroperoxide oxidoreductase (MNXR59453_i), EC 1.11.1.12
   lipid + glutathione disulfide(2-) + 2 H2O ⇌ alkyl hydroperoxide + 2 glutathione  (intracellular)
   Genes: MetaCyc_GJNE_2571_MONOMER

6. gamma-L-glutamyl-L-cysteine:glycine ligase (ADP-forming) (MNXR2832_i), EC 6.3.2.3
   H(+) + glutathione + ADP + phosphate ⇌ glycine + ATP + L-gamma-glutamyl-L-cysteinate(1-)  (intracellular)
   Genes: gshB [RALTA_A0262] or MetaCyc_GJNE_261_MONOMER

7. L-glutamate:L-cysteine gamma-ligase (ADP-forming) (MNXR32879_i), EC 6.3.2.2
   H(+) + L-gamma-glutamyl-L-cysteinate(1-) + ADP + phosphate ⇌ ATP + L-cysteine zwitterion + L-glutamate  (intracellular)
   Genes: gshA [RALTA_A0261]

8. L-cysteinylglycine dipeptidase (MNXR718_i), EC 3.4.11.1, 3.4.11.2, 3.4.11.23, 3.4.13.-, 3.4.13.18, 3.4.13.3
   H2O + L-cysteinylglycine ⇌ glycine + L-cysteine zwitterion  (intracellular)
   Genes: pepN [RALTA_A0984] or RALTA_RS11980 [RALTA_A2464] or MetaCyc_GJNE_970_MONOMER

9. R04951 (MNXR15854_i), EC 3.4.11.1, 3.4.11.2, 3.4.11.23, 3.4.13.-
   H2O + R-S-Cysteinylglycine ⇌ S-alkyl-L-cysteine + glycine  (intracellular)
   Genes: pepN [RALTA_A0984] or RALTA_RS11980 [RALTA_A2464]

10. (5-Glutamyl)-peptide:amino-acid 5-glutamyltransferase (MNXR48635_i), EC 2.3.2.2
   H2O + R-S-Glutathione ⇌ H(+) + R-S-Cysteinylglycine + L-glutamate  (intracellular)
   Genes: RALTA_RS05040 [RALTA_A1059] or ggt [RALTA_A1082] or ggt [RALTA_A2270] or ggt [RALTA_B1275]

11. glutathione gamma-glutamylaminopeptidase (MNXR31648_i), EC 2.3.2.2, 3.4.11.4, 3.4.19.13
   H2O + glutathione ⇌ L-cysteinylglycine + L-glutamate  (intracellular)
   Genes: RALTA_RS05040 [RALTA_A1059] or ggt [RALTA_A1082] or ggt [RALTA_A2270] or ggt [RALTA_B1275]

12. glutathione:L-amino-acid 5-glutamyltransferase (MNXR54737_i), EC 2.3.2.2
   H(+) + an L-amino acid + glutathione ⇌ 5-L-glutamyl amino acid + L-cysteinylglycine  (intracellular)
   Genes: RALTA_RS05040 [RALTA_A1059] or ggt [RALTA_A1082] or ggt [RALTA_A2270] or ggt [RALTA_B1275] or MetaCyc_GJNE_4474_MONOMER or MetaCyc_GJNE_1046_MONOMER or MetaCyc_GJNE_1069_MONOMER or MetaCyc_GJNE_2262_MONOMER

13. (5-L-Glutamyl)-L-amino-acid 5-glutamyltransferase (cyclizing) (MNXR54280_i), EC 2.3.2.4
   H(+) + an L-amino acid + 5-oxo-L-prolinate ⇌ 5-L-glutamyl amino acid  (intracellular)

14. 5-oxo-L-proline amidohydrolase (ATP-hydrolysing) (MNXR33124_i), EC 3.5.2.9
   2 H2O + ATP + 5-oxo-L-prolinate ⇌ H(+) + ADP + L-glutamate + phosphate  (intracellular)

15. RX:glutathione R-transferase (MNXR51629_i), EC 2.5.1.18
   hexyl group + R-S-Glutathione ⇌ glutathione + RX  (intracellular)
   Genes: gstA [RALTA_A0027] or RALTA_RS00590 [RALTA_A0119] or RALTA_RS00970 [RALTA_A0196] or RALTA_RS05120 [RALTA_A1075] or RALTA_RS05185 [RALTA_A1088] or RALTA_RS07435 [RALTA_A1551] or RALTA_RS12650 [RALTA_A2601] or RALTA_RS17535 [RALTA_B0367] or gstA [RALTA_B0434] or RALTA_RS18635 [RALTA_B0602] or RALTA_RS26355 [RALTA_B2240]

16. gamma-L-glutamyl-L-cysteinyl-glycine:spermidine ligase (ADP-forming) (MNXR2823_i), EC 6.3.1.8, 6.3.1.9
   H(+) + glutathionylspermidinium(2+) + ADP + phosphate ⇌ spermidine(3+) + ATP + glutathione  (intracellular)
   Genes: RALTA_RS00040 [RALTA_A0008]

17. gamma-L-glutamyl-L-cysteinyl-glycine:spermidine amidase (MNXR2822_i), EC 3.5.1.-, 3.5.1.78
   spermidine(3+) + glutathione ⇌ glutathionylspermidinium(2+) + H2O  (intracellular)
   Genes: RALTA_RS00040 [RALTA_A0008] or MetaCyc_GJNE_8_MONOMER

18. S-adenosylmethioninamine:putrescine 3-aminopropyltransferase (MNXR4892_i), EC 2.5.1.16
   H(+) + spermidine(3+) + 5'-S-methyl-5'-thioadenosine ⇌ putrescine + S-adenosylmethioninaminium  (intracellular)
   Genes: RALTA_RS07320 [RALTA_A1527] or MetaCyc_GJNE_701_MONOMER or MetaCyc_GJNE_1506_MONOMER or MetaCyc_GJNE_1515_MONOMER or MetaCyc_GJNE_2135_MONOMER

19. S-adenosylmethioninamine:spermidine 3-aminopropyltransferase (MNXR4895_i), EC 2.5.1.16, 2.5.1.22
   H(+) + 5'-S-methyl-5'-thioadenosine + spermine(4+) ⇌ spermidine(3+) + S-adenosylmethioninaminium  (intracellular)
   Genes: RALTA_RS07320 [RALTA_A1527]

20. S-adenosylmethioninamine:cadaverine 3-aminopropyltransferase (MNXR60752_i), EC 2.5.1.16
   H(+) + 5'-S-methyl-5'-thioadenosine + aminopropylcadaverine ⇌ S-adenosylmethioninaminium + cadaverine  (intracellular)
   Genes: RALTA_RS07320 [RALTA_A1527]

21. 6-phospho-D-gluconate:NADP+ 2-oxidoreductase (decarboxylating) (MNXR2793_i), EC 1.1.1.-, 1.1.1.44
   CO(2) + D-ribulose 5-phosphate(2-) + NADPH ⇌ 6-phosphonatooxy-D-gluconate + NADP(+)  (intracellular)

22. 6-phospho-D-gluconate:NADP+ 2-oxidoreductase (MNXR4191_i), EC 1.1.1.43
   H(+) + 6-phospho-2-dehydro-D-gluconate(3-) + NADPH ⇌ 6-phosphonatooxy-D-gluconate + NADP(+)  (intracellular)